# Bradi3g52880 targets (part 2 of 3)

Organism: Brachypodium distachyon
Source: PlantRegMap
Method: promoter scan with the factor's binding motif, no further support

Genes with the motif in their promoter, continued:
Bradi2g11670, Bradi2g11676, Bradi2g11740, Bradi2g11940, Bradi2g12010, Bradi2g12020, Bradi2g12067, Bradi2g12100, Bradi2g12105, Bradi2g12130, Bradi2g12165, Bradi2g12300, Bradi2g12310, Bradi2g12320, Bradi2g12326, Bradi2g12340, Bradi2g12343, Bradi2g12380, Bradi2g12405, Bradi2g12450, Bradi2g12560, Bradi2g12590, Bradi2g12600, Bradi2g12650, Bradi2g12691,
Bradi2g12700, Bradi2g12720, Bradi2g12780, Bradi2g12790, Bradi2g12870, Bradi2g12900, Bradi2g13043, Bradi2g13120, Bradi2g13137, Bradi2g13153, Bradi2g13229, Bradi2g13236, Bradi2g13293, Bradi2g13310, Bradi2g13320, Bradi2g13350, Bradi2g13360, Bradi2g13480, Bradi2g13487, Bradi2g13550, Bradi2g13620, Bradi2g13690, Bradi2g13750, Bradi2g13760, Bradi2g13795,
Bradi2g13820, Bradi2g13833, Bradi2g13856, Bradi2g13870, Bradi2g13986, Bradi2g14002, Bradi2g14070, Bradi2g14082, Bradi2g14090, Bradi2g14170, Bradi2g14180, Bradi2g14290, Bradi2g14340, Bradi2g14351, Bradi2g14445, Bradi2g14450, Bradi2g14470, Bradi2g14480, Bradi2g14530, Bradi2g14567, Bradi2g14705, Bradi2g14710, Bradi2g14830, Bradi2g14855, Bradi2g14923,
Bradi2g15210, Bradi2g15237, Bradi2g15460, Bradi2g15480, Bradi2g15500, Bradi2g15520, Bradi2g15620, Bradi2g15690, Bradi2g15767, Bradi2g15900, Bradi2g15990, Bradi2g15995, Bradi2g16045, Bradi2g16100, Bradi2g16110, Bradi2g16231, Bradi2g16237, Bradi2g16305, Bradi2g16320, Bradi2g16350, Bradi2g16500, Bradi2g16520, Bradi2g16560, Bradi2g16710, Bradi2g16718,
Bradi2g16740, Bradi2g16810, Bradi2g16856, Bradi2g16873, Bradi2g16950, Bradi2g17000, Bradi2g17067, Bradi2g17200, Bradi2g17220, Bradi2g17230, Bradi2g17280, Bradi2g17337, Bradi2g17451, Bradi2g17652, Bradi2g17730, Bradi2g17868, Bradi2g17883, Bradi2g17953, Bradi2g17960, Bradi2g17967, Bradi2g18000, Bradi2g18010, Bradi2g18095, Bradi2g18325, Bradi2g18358,
Bradi2g18448, Bradi2g18491, Bradi2g18500, Bradi2g18561, Bradi2g18580, Bradi2g18630, Bradi2g18677, Bradi2g18710, Bradi2g18800, Bradi2g18947, Bradi2g18980, Bradi2g19106, Bradi2g19130, Bradi2g19160, Bradi2g19177, Bradi2g19214, Bradi2g19221, Bradi2g19230, Bradi2g19270, Bradi2g19350, Bradi2g19600, Bradi2g19620, Bradi2g19650, Bradi2g19695, Bradi2g19730,
Bradi2g19736, Bradi2g19748, Bradi2g19970, Bradi2g19997, Bradi2g20050, Bradi2g20110, Bradi2g20160, Bradi2g20186, Bradi2g20270, Bradi2g20546, Bradi2g20580, Bradi2g20680, Bradi2g20687, Bradi2g20820, Bradi2g20897, Bradi2g20955, Bradi2g21051, Bradi2g21080, Bradi2g21139, Bradi2g21142, Bradi2g21170, Bradi2g21217, Bradi2g21230, Bradi2g21250, Bradi2g21266,
Bradi2g21290, Bradi2g21350, Bradi2g21396, Bradi2g21444, Bradi2g21490, Bradi2g21615, Bradi2g21812, Bradi2g21850, Bradi2g21924, Bradi2g22119, Bradi2g22170, Bradi2g22194, Bradi2g22200, Bradi2g22227, Bradi2g22340, Bradi2g22505, Bradi2g22510, Bradi2g22561, Bradi2g22571, Bradi2g22610, Bradi2g22740, Bradi2g22795, Bradi2g22870, Bradi2g22880, Bradi2g22907,
Bradi2g22921, Bradi2g23004, Bradi2g23027, Bradi2g23055, Bradi2g23060, Bradi2g23110, Bradi2g23126, Bradi2g23300, Bradi2g23310, Bradi2g23320, Bradi2g23376, Bradi2g23470, Bradi2g23490, Bradi2g23500, Bradi2g23530, Bradi2g23628, Bradi2g23664, Bradi2g23693, Bradi2g23761, Bradi2g23820, Bradi2g23967, Bradi2g24056, Bradi2g24113, Bradi2g24150, Bradi2g24280,
Bradi2g24323, Bradi2g24340, Bradi2g24446, Bradi2g24450, Bradi2g24490, Bradi2g24831, Bradi2g24880, Bradi2g24901, Bradi2g24954, Bradi2g24971, Bradi2g25010, Bradi2g25073, Bradi2g25085, Bradi2g25094, Bradi2g25097, Bradi2g25160, Bradi2g25227, Bradi2g25240, Bradi2g25280, Bradi2g25374, Bradi2g25390, Bradi2g25413, Bradi2g25465, Bradi2g25475, Bradi2g25480,
Bradi2g25545, Bradi2g25613, Bradi2g25677, Bradi2g25750, Bradi2g25760, Bradi2g25800, Bradi2g25857, Bradi2g26010, Bradi2g26040, Bradi2g26063, Bradi2g26115, Bradi2g26120, Bradi2g26145, Bradi2g26212, Bradi2g26277, Bradi2g26351, Bradi2g26440, Bradi2g26515, Bradi2g26520, Bradi2g26530, Bradi2g26680, Bradi2g26720, Bradi2g26790, Bradi2g26860, Bradi2g26928,
Bradi2g27070, Bradi2g27093, Bradi2g27097, Bradi2g27190, Bradi2g27230, Bradi2g27300, Bradi2g27350, Bradi2g27365, Bradi2g27370, Bradi2g27380, Bradi2g27390, Bradi2g27410, Bradi2g27420, Bradi2g27662, Bradi2g27680, Bradi2g27781, Bradi2g27800, Bradi2g27816, Bradi2g27900, Bradi2g27947, Bradi2g27950, Bradi2g28087, Bradi2g28089, Bradi2g28091, Bradi2g28143,
Bradi2g28170, Bradi2g28212, Bradi2g28400, Bradi2g28430, Bradi2g28434, Bradi2g28781, Bradi2g28900, Bradi2g29278, Bradi2g29330, Bradi2g30190, Bradi2g30370, Bradi2g30475, Bradi2g30841, Bradi2g30850, Bradi2g31075, Bradi2g31087, Bradi2g31100, Bradi2g31104, Bradi2g31120, Bradi2g31140, Bradi2g31240, Bradi2g31250, Bradi2g31430, Bradi2g31510, Bradi2g31690,
Bradi2g31693, Bradi2g31700, Bradi2g31735, Bradi2g31750, Bradi2g31780, Bradi2g31800, Bradi2g31887, Bradi2g31907, Bradi2g31937, Bradi2g31967, Bradi2g31980, Bradi2g31990, Bradi2g32220, Bradi2g32250, Bradi2g32270, Bradi2g32540, Bradi2g32582, Bradi2g32705, Bradi2g32757, Bradi2g32792, Bradi2g32969, Bradi2g32981, Bradi2g32990, Bradi2g33011, Bradi2g33070,
Bradi2g33095, Bradi2g33165, Bradi2g33205, Bradi2g33230, Bradi2g33317, Bradi2g33390, Bradi2g33399, Bradi2g33409, Bradi2g33460, Bradi2g33470, Bradi2g33517, Bradi2g33545, Bradi2g33550, Bradi2g33580, Bradi2g33690, Bradi2g33930, Bradi2g34010, Bradi2g34040, Bradi2g34102, Bradi2g34135, Bradi2g34407, Bradi2g34420, Bradi2g34540, Bradi2g34543, Bradi2g34560,
Bradi2g34640, Bradi2g34760, Bradi2g34775, Bradi2g34832, Bradi2g34850, Bradi2g34866, Bradi2g34925, Bradi2g35057, Bradi2g35070, Bradi2g35090, Bradi2g35125, Bradi2g35231, Bradi2g35334, Bradi2g35384, Bradi2g35401, Bradi2g35460, Bradi2g35494, Bradi2g35554, Bradi2g35570, Bradi2g35600, Bradi2g35660, Bradi2g35690, Bradi2g35860, Bradi2g35870, Bradi2g36005,
Bradi2g36057, Bradi2g36110, Bradi2g36237, Bradi2g36277, Bradi2g36340, Bradi2g36400, Bradi2g36470, Bradi2g36501, Bradi2g36564, Bradi2g36588, Bradi2g36635, Bradi2g36647, Bradi2g36660, Bradi2g36674, Bradi2g36760, Bradi2g36780, Bradi2g36810, Bradi2g36817, Bradi2g36875, Bradi2g36910, Bradi2g36960, Bradi2g37130, Bradi2g37140, Bradi2g37180, Bradi2g37252,
Bradi2g37270, Bradi2g37300, Bradi2g37320, Bradi2g37340, Bradi2g37370, Bradi2g37400, Bradi2g37433, Bradi2g37450, Bradi2g37552, Bradi2g37570, Bradi2g37576, Bradi2g37587, Bradi2g37601, Bradi2g37690, Bradi2g37700, Bradi2g37705, Bradi2g37707, Bradi2g37770, Bradi2g37792, Bradi2g37795, Bradi2g37800, Bradi2g37855, Bradi2g37881, Bradi2g37902, Bradi2g37911,
Bradi2g37920, Bradi2g37930, Bradi2g38000, Bradi2g38055, Bradi2g38070, Bradi2g38275, Bradi2g38300, Bradi2g38400, Bradi2g38413, Bradi2g38440, Bradi2g38470, Bradi2g38590, Bradi2g38631, Bradi2g38800, Bradi2g38857, Bradi2g39003, Bradi2g39132, Bradi2g39137, Bradi2g39190, Bradi2g39220, Bradi2g39230, Bradi2g39300, Bradi2g39440, Bradi2g39530, Bradi2g39610,
Bradi2g39616, Bradi2g39677, Bradi2g39820, Bradi2g39847, Bradi2g39860, Bradi2g39865, Bradi2g39921, Bradi2g39950, Bradi2g39985, Bradi2g40030, Bradi2g40046, Bradi2g40100, Bradi2g40110, Bradi2g40120, Bradi2g40130, Bradi2g40480, Bradi2g40513, Bradi2g40516, Bradi2g40522, Bradi2g40537, Bradi2g40560, Bradi2g40590, Bradi2g40820, Bradi2g40840, Bradi2g41000,
Bradi2g41050, Bradi2g41240, Bradi2g41470, Bradi2g41476, Bradi2g41530, Bradi2g41540, Bradi2g41580, Bradi2g41590, Bradi2g41600, Bradi2g41630, Bradi2g41656, Bradi2g41660, Bradi2g41741, Bradi2g41760, Bradi2g41807, Bradi2g41840, Bradi2g41900, Bradi2g41995, Bradi2g42000, Bradi2g42030, Bradi2g42040, Bradi2g42060, Bradi2g42070, Bradi2g42080, Bradi2g42100,
Bradi2g42130, Bradi2g42210, Bradi2g42240, Bradi2g42270, Bradi2g42320, Bradi2g42500, Bradi2g42633, Bradi2g42690, Bradi2g42710, Bradi2g42736, Bradi2g42740, Bradi2g42749, Bradi2g42825, Bradi2g42858, Bradi2g42875, Bradi2g42902, Bradi2g42940, Bradi2g43002, Bradi2g43020, Bradi2g43040, Bradi2g43120, Bradi2g43150, Bradi2g43260, Bradi2g43275, Bradi2g43357,
Bradi2g43480, Bradi2g43570, Bradi2g43720, Bradi2g43917, Bradi2g43940, Bradi2g44030, Bradi2g44100, Bradi2g44150, Bradi2g44190, Bradi2g44210, Bradi2g44240, Bradi2g44390, Bradi2g44420, Bradi2g44460, Bradi2g44500, Bradi2g44520, Bradi2g44700, Bradi2g44760, Bradi2g44987, Bradi2g45030, Bradi2g45053, Bradi2g45486, Bradi2g45600, Bradi2g45610, Bradi2g45650,
Bradi2g45660, Bradi2g45690, Bradi2g45757, Bradi2g45786, Bradi2g45895, Bradi2g45985, Bradi2g46000, Bradi2g46050, Bradi2g46070, Bradi2g46130, Bradi2g46190, Bradi2g46260, Bradi2g46320, Bradi2g46427, Bradi2g46471, Bradi2g46580, Bradi2g46590, Bradi2g46630, Bradi2g46665, Bradi2g46670, Bradi2g46780, Bradi2g46980, Bradi2g47072, Bradi2g47140, Bradi2g47196,
Bradi2g47290, Bradi2g47333, Bradi2g47480, Bradi2g47510, Bradi2g47520, Bradi2g47530, Bradi2g47540, Bradi2g47631, Bradi2g47747, Bradi2g47820, Bradi2g47952, Bradi2g47970, Bradi2g48310, Bradi2g48320, Bradi2g48355, Bradi2g48363, Bradi2g48400, Bradi2g48416, Bradi2g48440, Bradi2g48467, Bradi2g48880, Bradi2g48907, Bradi2g49030, Bradi2g49090, Bradi2g49152,
Bradi2g49245, Bradi2g49257, Bradi2g49330, Bradi2g49371, Bradi2g49400, Bradi2g49440, Bradi2g49510, Bradi2g49567, Bradi2g49600, Bradi2g49747, Bradi2g49817, Bradi2g49990, Bradi2g50010, Bradi2g50142, Bradi2g50150, Bradi2g50170, Bradi2g50395, Bradi2g50400, Bradi2g50420, Bradi2g50460, Bradi2g50615, Bradi2g50630, Bradi2g50870, Bradi2g50910, Bradi2g50962,
Bradi2g50963, Bradi2g50990, Bradi2g51075, Bradi2g51123, Bradi2g51270, Bradi2g51272, Bradi2g51350, Bradi2g51565, Bradi2g51580, Bradi2g51637, Bradi2g51684, Bradi2g51890, Bradi2g51917, Bradi2g52300, Bradi2g52356, Bradi2g52385, Bradi2g52437, Bradi2g52455, Bradi2g52470, Bradi2g52476, Bradi2g52490, Bradi2g52566, Bradi2g52580, Bradi2g52650, Bradi2g52710,
Bradi2g52750, Bradi2g52777, Bradi2g52803, Bradi2g52826, Bradi2g52881, Bradi2g52940, Bradi2g53020, Bradi2g53076, Bradi2g53130, Bradi2g53210, Bradi2g53220, Bradi2g53360, Bradi2g53530, Bradi2g53550, Bradi2g53590, Bradi2g53940, Bradi2g54110, Bradi2g54150, Bradi2g54310, Bradi2g54390, Bradi2g54392, Bradi2g54421, Bradi2g54607, Bradi2g54630, Bradi2g54817,
Bradi2g54830, Bradi2g54950, Bradi2g55077, Bradi2g55120, Bradi2g55190, Bradi2g55200, Bradi2g55240, Bradi2g55292, Bradi2g55380, Bradi2g55650, Bradi2g55690, Bradi2g55710, Bradi2g55740, Bradi2g55745, Bradi2g55750, Bradi2g55760, Bradi2g55840, Bradi2g55860, Bradi2g55901, Bradi2g55950, Bradi2g56033, Bradi2g56096, Bradi2g56102, Bradi2g56274, Bradi2g56281,
Bradi2g56340, Bradi2g56370, Bradi2g56450, Bradi2g56460, Bradi2g56470, Bradi2g56530, Bradi2g56557, Bradi2g56780, Bradi2g56802, Bradi2g56806, Bradi2g56810, Bradi2g56960, Bradi2g57015, Bradi2g57020, Bradi2g57210, Bradi2g57288, Bradi2g57365, Bradi2g57398, Bradi2g57427, Bradi2g57486, Bradi2g57488, Bradi2g57558, Bradi2g57608, Bradi2g57740, Bradi2g57967,
Bradi2g58000, Bradi2g58077, Bradi2g58250, Bradi2g58380, Bradi2g58410, Bradi2g58420, Bradi2g58450, Bradi2g58660, Bradi2g58720, Bradi2g58780, Bradi2g58940, Bradi2g59090, Bradi2g59127, Bradi2g59210, Bradi2g59226, Bradi2g59247, Bradi2g59267, Bradi2g59290, Bradi2g59332, Bradi2g59335, Bradi2g59430, Bradi2g59470, Bradi2g59497, Bradi2g59580, Bradi2g59650,
Bradi2g59740, Bradi2g59772, Bradi2g59775, Bradi2g59780, Bradi2g59930, Bradi2g59937, Bradi2g59950, Bradi2g59964, Bradi2g60155, Bradi2g60290, Bradi2g60331, Bradi2g60503, Bradi2g60534, Bradi2g60539, Bradi2g60540, Bradi2g60690, Bradi2g60750, Bradi2g60755, Bradi2g60780, Bradi2g60830, Bradi2g60892, Bradi2g60940, Bradi2g60960, Bradi2g60970, Bradi2g61030,
Bradi2g61180, Bradi2g61270, Bradi2g61340, Bradi2g61430, Bradi2g61560, Bradi2g61677, Bradi2g61727, Bradi2g61767, Bradi2g61830, Bradi2g61860, Bradi2g61885, Bradi2g61922, Bradi2g62063, Bradi2g62090, Bradi2g62100, Bradi2g62160, Bradi2g62210, Bradi2g62330, Bradi2g62380, Bradi2g62470, Bradi2g62523, Bradi2g62526, Bradi2g62532, Bradi2g62580, Bradi2g62596,
Bradi2g62690, Bradi2g62720, Bradi2g62740, Bradi3g00282, Bradi3g00340, Bradi3g00374, Bradi3g00377, Bradi3g00480, Bradi3g00500, Bradi3g00513, Bradi3g00520, Bradi3g00540, Bradi3g00636, Bradi3g00757, Bradi3g00762, Bradi3g00767, Bradi3g00804, Bradi3g00835, Bradi3g00857, Bradi3g00867, Bradi3g00932, Bradi3g00940, Bradi3g00945, Bradi3g00960, Bradi3g01050,
Bradi3g01110, Bradi3g01245, Bradi3g01277, Bradi3g01320, Bradi3g01330, Bradi3g01350, Bradi3g01398, Bradi3g01419, Bradi3g01527, Bradi3g01540, Bradi3g01550, Bradi3g01560, Bradi3g01583, Bradi3g01640, Bradi3g01667, Bradi3g01680, Bradi3g01723, Bradi3g01730, Bradi3g01850, Bradi3g01894, Bradi3g01930, Bradi3g01940, Bradi3g01955, Bradi3g02067, Bradi3g02100,
Bradi3g02110, Bradi3g02196, Bradi3g02247, Bradi3g02263, Bradi3g02300, Bradi3g02340, Bradi3g02461, Bradi3g02483, Bradi3g02580, Bradi3g02670, Bradi3g02705, Bradi3g02720, Bradi3g02730, Bradi3g02770, Bradi3g02800, Bradi3g02806, Bradi3g02810, Bradi3g02817, Bradi3g02860, Bradi3g02870, Bradi3g02950, Bradi3g02990, Bradi3g02993, Bradi3g02997, Bradi3g03010,
Bradi3g03020, Bradi3g03160, Bradi3g03230, Bradi3g03236, Bradi3g03260, Bradi3g03311, Bradi3g03330, Bradi3g03340, Bradi3g03370, Bradi3g03375, Bradi3g03450, Bradi3g03532, Bradi3g03544, Bradi3g03637, Bradi3g03879, Bradi3g03886, Bradi3g03915, Bradi3g03921, Bradi3g03990, Bradi3g04090, Bradi3g04096, Bradi3g04100, Bradi3g04162, Bradi3g04170, Bradi3g04181,
Bradi3g04310, Bradi3g04350, Bradi3g04375, Bradi3g04395, Bradi3g04410, Bradi3g04440, Bradi3g04556, Bradi3g04620, Bradi3g04770, Bradi3g05050, Bradi3g05081, Bradi3g05130, Bradi3g05191, Bradi3g05200, Bradi3g05340, Bradi3g05450, Bradi3g05510, Bradi3g05555, Bradi3g05632, Bradi3g05660, Bradi3g05693, Bradi3g05830, Bradi3g05863, Bradi3g05960, Bradi3g05977,
Bradi3g06000, Bradi3g06066, Bradi3g06080, Bradi3g06140, Bradi3g06150, Bradi3g06175, Bradi3g06271, Bradi3g06300, Bradi3g06330, Bradi3g06360, Bradi3g06370, Bradi3g06390, Bradi3g06397, Bradi3g06510, Bradi3g06530, Bradi3g06562, Bradi3g06577, Bradi3g06630, Bradi3g06700, Bradi3g06740, Bradi3g06891, Bradi3g06917, Bradi3g06940, Bradi3g06950, Bradi3g07005,
Bradi3g07040, Bradi3g07070, Bradi3g07110, Bradi3g07165, Bradi3g07200, Bradi3g07210, Bradi3g07270, Bradi3g07315, Bradi3g07390, Bradi3g07421, Bradi3g07506, Bradi3g07556, Bradi3g07580, Bradi3g07595, Bradi3g07617, Bradi3g07700, Bradi3g07721, Bradi3g07785, Bradi3g07897, Bradi3g07910, Bradi3g08110, Bradi3g08168, Bradi3g08220, Bradi3g08310, Bradi3g08460,
Bradi3g08557, Bradi3g08570, Bradi3g08580, Bradi3g08620, Bradi3g08637, Bradi3g08667, Bradi3g08883, Bradi3g08913, Bradi3g08960, Bradi3g08963, Bradi3g09000, Bradi3g09013, Bradi3g09037, Bradi3g09060, Bradi3g09155, Bradi3g09170, Bradi3g09190, Bradi3g09250, Bradi3g09310, Bradi3g09350, Bradi3g09360, Bradi3g09390, Bradi3g09460, Bradi3g09580, Bradi3g09612,
Bradi3g09785, Bradi3g09890, Bradi3g09940, Bradi3g10000, Bradi3g10127, Bradi3g10140, Bradi3g10150, Bradi3g10180, Bradi3g10200, Bradi3g10250, Bradi3g10260, Bradi3g10295, Bradi3g10310, Bradi3g10350, Bradi3g10365, Bradi3g10422, Bradi3g10430, Bradi3g10450, Bradi3g10510, Bradi3g10530, Bradi3g10540, Bradi3g10650, Bradi3g10690, Bradi3g10787, Bradi3g10798,
Bradi3g10800, Bradi3g10820, Bradi3g10860, Bradi3g10870, Bradi3g10930, Bradi3g10932, Bradi3g10960, Bradi3g10980, Bradi3g11000, Bradi3g11145, Bradi3g11197, Bradi3g11290, Bradi3g11300, Bradi3g11492, Bradi3g11500, Bradi3g11990, Bradi3g12530, Bradi3g12577, Bradi3g12740, Bradi3g12805, Bradi3g12810, Bradi3g12860, Bradi3g12894, Bradi3g12902, Bradi3g12930,
Bradi3g13000, Bradi3g13170, Bradi3g13177, Bradi3g13237, Bradi3g13291, Bradi3g13345, Bradi3g13384, Bradi3g13389, Bradi3g13450, Bradi3g13467, Bradi3g13480, Bradi3g13520, Bradi3g13675, Bradi3g13680, Bradi3g13710, Bradi3g13790, Bradi3g13860, Bradi3g13898, Bradi3g13990, Bradi3g14000, Bradi3g14020, Bradi3g14057, Bradi3g14100, Bradi3g14127, Bradi3g14150,
Bradi3g14181, Bradi3g14190, Bradi3g14200, Bradi3g14236, Bradi3g14250, Bradi3g14310, Bradi3g14685, Bradi3g14780, Bradi3g14800, Bradi3g14830, Bradi3g14840, Bradi3g14886, Bradi3g14888, Bradi3g14889, Bradi3g15000, Bradi3g15067, Bradi3g15110, Bradi3g15115, Bradi3g15290, Bradi3g15304, Bradi3g15320, Bradi3g15350, Bradi3g15370, Bradi3g15390, Bradi3g15490,
Bradi3g15591, Bradi3g15607, Bradi3g15680, Bradi3g15765, Bradi3g15783, Bradi3g15786, Bradi3g15809, Bradi3g15852, Bradi3g15880, Bradi3g15940, Bradi3g15947, Bradi3g15956, Bradi3g15962, Bradi3g15970, Bradi3g16051, Bradi3g16091, Bradi3g16160, Bradi3g16270, Bradi3g16293, Bradi3g16350, Bradi3g16377, Bradi3g16400, Bradi3g16420, Bradi3g16550, Bradi3g16640,
Bradi3g16690, Bradi3g16750, Bradi3g16783, Bradi3g16900, Bradi3g16927, Bradi3g16990, Bradi3g17000, Bradi3g17056, Bradi3g17060, Bradi3g17160, Bradi3g17170, Bradi3g17232, Bradi3g17302, Bradi3g17303, Bradi3g17318, Bradi3g17390, Bradi3g17399, Bradi3g17400, Bradi3g17403, Bradi3g17500, Bradi3g17503, Bradi3g17539, Bradi3g17560, Bradi3g17596, Bradi3g17666,
Bradi3g17690, Bradi3g17700, Bradi3g17715, Bradi3g17741, Bradi3g17759, Bradi3g17780, Bradi3g17810, Bradi3g17815, Bradi3g17857, Bradi3g17926, Bradi3g18020, Bradi3g18051, Bradi3g18077, Bradi3g18150, Bradi3g18170, Bradi3g18180, Bradi3g18200, Bradi3g18256, Bradi3g18280, Bradi3g18470, Bradi3g18514, Bradi3g18570, Bradi3g18633, Bradi3g18650, Bradi3g18670,
Bradi3g18740, Bradi3g18750, Bradi3g18820, Bradi3g18930, Bradi3g18977, Bradi3g19165, Bradi3g19213, Bradi3g19330, Bradi3g19382, Bradi3g19400, Bradi3g19417, Bradi3g19470, Bradi3g19477, Bradi3g19507, Bradi3g19560, Bradi3g19680, Bradi3g19740, Bradi3g19870, Bradi3g20070, Bradi3g20103, Bradi3g20120, Bradi3g20187, Bradi3g20190, Bradi3g20420, Bradi3g20470,
Bradi3g20510, Bradi3g20530, Bradi3g20537, Bradi3g20550, Bradi3g20603, Bradi3g20610, Bradi3g20620, Bradi3g20645, Bradi3g20670, Bradi3g20674, Bradi3g20790, Bradi3g20796, Bradi3g20818, Bradi3g20840, Bradi3g20853, Bradi3g20858, Bradi3g20890, Bradi3g20946, Bradi3g20952, Bradi3g21093, Bradi3g21110, Bradi3g21230, Bradi3g21350, Bradi3g21360, Bradi3g21390,
Bradi3g21465, Bradi3g21466, Bradi3g21470, Bradi3g21550, Bradi3g21562, Bradi3g21597, Bradi3g21620, Bradi3g21700, Bradi3g21990, Bradi3g22035, Bradi3g22047, Bradi3g22050, Bradi3g22090, Bradi3g22342, Bradi3g22345, Bradi3g22370, Bradi3g22376, Bradi3g22420, Bradi3g22461, Bradi3g22610, Bradi3g22620, Bradi3g22680, Bradi3g22682, Bradi3g22707, Bradi3g22770,
Bradi3g22860, Bradi3g23000, Bradi3g23045, Bradi3g23200, Bradi3g23263, Bradi3g23267, Bradi3g23310, Bradi3g23320, Bradi3g23380, Bradi3g23590, Bradi3g23961, Bradi3g24210, Bradi3g24720, Bradi3g24730, Bradi3g24750, Bradi3g25093, Bradi3g25370, Bradi3g25380, Bradi3g25586, Bradi3g25592, Bradi3g25600, Bradi3g25633, Bradi3g25664, Bradi3g25680, Bradi3g25916,
Bradi3g26084, Bradi3g26190, Bradi3g26236, Bradi3g26730, Bradi3g26745, Bradi3g26750, Bradi3g26780, Bradi3g26880, Bradi3g26925, Bradi3g26930, Bradi3g27069, Bradi3g27110, Bradi3g27170, Bradi3g27360, Bradi3g27390, Bradi3g27420, Bradi3g27440, Bradi3g27492, Bradi3g27534, Bradi3g27541, Bradi3g27555, Bradi3g27561, Bradi3g27630, Bradi3g27660, Bradi3g27750,
Bradi3g27790, Bradi3g27825, Bradi3g27860, Bradi3g27877, Bradi3g27933, Bradi3g28070, Bradi3g28220, Bradi3g28270, Bradi3g28310, Bradi3g28312, Bradi3g28315, Bradi3g28320, Bradi3g28362, Bradi3g28455, Bradi3g28540, Bradi3g28551, Bradi3g28605, Bradi3g28642, Bradi3g28681, Bradi3g28690, Bradi3g28700, Bradi3g28730, Bradi3g28735, Bradi3g28740, Bradi3g28787,
Bradi3g28825, Bradi3g28834, Bradi3g28886, Bradi3g28890, Bradi3g28977, Bradi3g29080, Bradi3g29100, Bradi3g29390, Bradi3g29410, Bradi3g29470, Bradi3g29610, Bradi3g29620, Bradi3g29797, Bradi3g29810, Bradi3g29840, Bradi3g29854, Bradi3g30070, Bradi3g30095, Bradi3g30100, Bradi3g30150, Bradi3g30187, Bradi3g30283, Bradi3g30310, Bradi3g30380, Bradi3g30410,
Bradi3g30420, Bradi3g30461, Bradi3g30520, Bradi3g30710, Bradi3g30795, Bradi3g30800, Bradi3g30810, Bradi3g30870, Bradi3g30880, Bradi3g31090, Bradi3g31397, Bradi3g31480, Bradi3g31510, Bradi3g31515, Bradi3g31550, Bradi3g31556, Bradi3g31595, Bradi3g31597, Bradi3g31712, Bradi3g31750, Bradi3g31777, Bradi3g31820, Bradi3g31880, Bradi3g31920, Bradi3g32020,
Bradi3g32025, Bradi3g32086, Bradi3g32243, Bradi3g32255, Bradi3g32356, Bradi3g32480, Bradi3g32580, Bradi3g32605, Bradi3g32640, Bradi3g32787, Bradi3g32845, Bradi3g32885, Bradi3g32940, Bradi3g33020, Bradi3g33047, Bradi3g33160, Bradi3g33208, Bradi3g33262, Bradi3g33350, Bradi3g33413, Bradi3g33440, Bradi3g33470, Bradi3g33534, Bradi3g33570, Bradi3g33590,
Bradi3g33630, Bradi3g33650, Bradi3g33670, Bradi3g33722, Bradi3g33726, Bradi3g33730, Bradi3g33745, Bradi3g33810, Bradi3g33880, Bradi3g33885, Bradi3g33890, Bradi3g33950, Bradi3g33993, Bradi3g33996, Bradi3g34020, Bradi3g34030, Bradi3g34040, Bradi3g34070, Bradi3g34120, Bradi3g34173, Bradi3g34235, Bradi3g34240, Bradi3g34280, Bradi3g34315, Bradi3g34355,
Bradi3g34400, Bradi3g34431, Bradi3g34485, Bradi3g34495, Bradi3g34510, Bradi3g34540, Bradi3g34610, Bradi3g34615, Bradi3g34628, Bradi3g34688, Bradi3g34697, Bradi3g34765, Bradi3g34820, Bradi3g34870, Bradi3g34945, Bradi3g35000, Bradi3g35037, Bradi3g35050, Bradi3g35165, Bradi3g35220, Bradi3g35257, Bradi3g35290, Bradi3g35450, Bradi3g35612, Bradi3g35614,
Bradi3g35620, Bradi3g35630, Bradi3g35850, Bradi3g35870, Bradi3g35910, Bradi3g35985, Bradi3g35990, Bradi3g36020, Bradi3g36040, Bradi3g36045, Bradi3g36200, Bradi3g36320, Bradi3g36325, Bradi3g36390, Bradi3g36397, Bradi3g36407, Bradi3g36425, Bradi3g36430, Bradi3g36480, Bradi3g36484, Bradi3g36493, Bradi3g36541, Bradi3g36542, Bradi3g36610, Bradi3g36635,
Bradi3g36840, Bradi3g36860, Bradi3g36960, Bradi3g37000, Bradi3g37100, Bradi3g37152, Bradi3g37223, Bradi3g37280, Bradi3g37493, Bradi3g37628, Bradi3g37640, Bradi3g37683, Bradi3g37696, Bradi3g37720, Bradi3g37790, Bradi3g37800, Bradi3g37880, Bradi3g37920, Bradi3g37930, Bradi3g38050, Bradi3g38142, Bradi3g38178, Bradi3g38360, Bradi3g38440, Bradi3g38540,
Bradi3g38560, Bradi3g38598, Bradi3g38610, Bradi3g38708, Bradi3g38740, Bradi3g38747, Bradi3g38937, Bradi3g38960, Bradi3g38990, Bradi3g39040, Bradi3g39090, Bradi3g39197, Bradi3g39203, Bradi3g39250, Bradi3g39300, Bradi3g39310, Bradi3g39320, Bradi3g39360, Bradi3g39480, Bradi3g39500, Bradi3g39510, Bradi3g39660, Bradi3g39710, Bradi3g39740, Bradi3g39750,
Bradi3g39780, Bradi3g39830, Bradi3g39980, Bradi3g39997, Bradi3g40096, Bradi3g40140, Bradi3g40382, Bradi3g40687, Bradi3g40728, Bradi3g40750, Bradi3g40920, Bradi3g40994, Bradi3g41010, Bradi3g41042, Bradi3g41150, Bradi3g41420, Bradi3g41440, Bradi3g41480, Bradi3g41490, Bradi3g41500, Bradi3g41520, Bradi3g41596, Bradi3g41691, Bradi3g41730, Bradi3g41740,
Bradi3g41980, Bradi3g42010, Bradi3g42030, Bradi3g42350, Bradi3g42380, Bradi3g42750, Bradi3g42776, Bradi3g42830, Bradi3g42850, Bradi3g42930, Bradi3g42937, Bradi3g42950, Bradi3g42960, Bradi3g42980, Bradi3g43000, Bradi3g43020, Bradi3g43040, Bradi3g43050, Bradi3g43060, Bradi3g43070, Bradi3g43120, Bradi3g43230, Bradi3g43287, Bradi3g43345, Bradi3g43363
